Type V secretion system in Enterobacter cloacae sub cloacae ATCC 13047

Genome GCF_000025565.1 (Gammaproteobacteria); 3 of 4 orthologous groups present.

- FhaC, Two-partner (type Vb) secretion system  protein, HlyB/FhaC/ShlB/HecB family (COG2831): ECL_RS22210 (WP_013098821.1, 557 aa)
- TamB, Autotransporter translocation and assembly protein TamB (COG2911): ECL_RS03005 (WP_013095334.1, 1258 aa)
- EstA, Secreted esterase EstA, contains T5SS autotransporter beta-barrel domain (COG5571): ECL_RS01080 (WP_023620076.1, 232 aa)
Not found in this genome: Hia (COG5295)
